1852372.3 (emmamglass/ProbioticsAndWomensHealth): Selenocompound metabolism
Organism: Varibaculum massiliense
5 reactions and 14 genes.
The model file names no subsystems; reactions are grouped by the subsystem or pathway that their identifiers have in BiGG, VMH, KEGG or MetaCyc, so a group may be only a fragment of its pathway.
The model names genes by KEGG entries, such as bbt:BBta_6984. These are probably homologs, not this organism's own genes.

1. ATP:selenate adenylyltransferase (rxn23129_c), EC 2.7.7.4
   Selenate + ATP <-> PPi + Adenylylselenate  (cytosol)
   Genes: bbt:BBta_6984 or pmob:HG718_01310 or rop:ROP_09870 or brk:CWS35_01960 or rpe:RPE_1761 or azz:DEW08_13305

2. Hydrogen selenide:NADP+ oxidoreductase (rxn32752_c), EC 1.8.1.-, 1.8.1.9
   Selenite + 3 NADPH + 4 H+ <-> Selenide + 3 H2O + 3 NADP  (cytosol)
   Genes: mhad:B586_16720 or gez:FE251_15300 or psim:KR76_26690 or tum:CBW65_19860 or pfm:Pyrfu_0023

3. methaneselenol:NADP+ oxidoreductase (rxn16213_c), EC 1.8.1.9
   Methylselenic acid + 2 NADPH + 3 H+ <-> Methaneselenol + 2 H2O + 2 NADP  (cytosol)
   Genes: mhad:B586_16720 or gez:FE251_15300 or psim:KR76_26690 or tum:CBW65_19860 or pfm:Pyrfu_0023

4. Selenocystathionine L-homocysteine-lyase (deaminating) (rxn03379_c), EC 4.4.1.8
   Selenocystathionine + H2O <-> Selenohomocysteine + NH3 + Pyruvate  (cytosol)
   Genes: avc:NCTC10951_00337

5. 5-methyltetrahydropteroyltri-L-glutamate:L-selenohomocysteine Se-methyltransferase (rxn16206_c), EC 2.1.1.13, 2.1.1.14
   5-Methyltetrahydropteroyltri-L-glutamate + Selenohomocysteine <-> Tetrahydropteroyltri-L-glutamate + Selenomethionine  (cytosol)
   Genes: cur:cu1584 or daa:AKL17_2636